Organism: Musa acuminata
Source: MapMan bin assignment (PLAZA 5.0)

Genes assigned to this bin (2):
- Ma02_g16770
- Ma04_g30580

MapMan bin: Protein biosynthesis > ribosome biogenesis > rRNA biosynthesis > ITS1 rRNA removal > assembly factor (BRX1)
Identifier: 17.1.1.8.1
Parent bin: Protein biosynthesis > ribosome biogenesis > rRNA biosynthesis > ITS1 rRNA removal
